Organism: Listeria grandensis FSL F6-0971. Proteins placed by automatic annotation (unreviewed entries).

Sub-pathway: menaquinol from 1,4-dihydroxy-2-naphthoate
Step 1 of 2: 1,4-dihydroxy-2-naphthoate polyprenyltransferase (EC 2.5.1.74). Genes: menA (PGRAN_13783, W7BB94)
  an all-trans-polyprenyl diphosphate + 1,4-dihydroxy-2-naphthoate + H(+) = a 2-demethylmenaquinol + CO2 + diphosphate [RHEA:26478]
Step 2 of 2: demethylmenaquinone methyltransferase (EC 2.1.1.163). Genes: menG (PGRAN_01295, W7BBK6)
  a 2-demethylmenaquinol + S-adenosyl-L-methionine = a menaquinol + S-adenosyl-L-homocysteine + H(+) [RHEA:42640]

Not placed at a step:
Member: o-succinylbenzoate synthase (EC 4.2.1.113). Genes: menC (PGRAN_05586, W7BE00)
  (1R,6R)-6-hydroxy-2-succinyl-cyclohexa-2,4-diene-1-carboxylate = 2-succinylbenzoate + H2O [RHEA:10196]
Member: o-succinylbenzoate--CoA ligase (EC 6.2.1.26). Genes: menE (PGRAN_13748, W7BB91)
  2-succinylbenzoate + ATP + CoA = 2-succinylbenzoyl-CoA + AMP + diphosphate [RHEA:17009]
Member: 2-succinyl-5-enolpyruvyl-6-hydroxy-3-cyclohexene-1-carboxylic-acid synthase (EC 2.2.1.9). Genes: menD (PGRAN_13763, W7BPH6)
  isochorismate + 2-oxoglutarate + H(+) = 5-enolpyruvoyl-6-hydroxy-2-succinyl-cyclohex-3-ene-1-carboxylate + CO2 [RHEA:25593]
Member: 2-succinyl-6-hydroxy-2,4-cyclohexadiene-1-carboxylate synthase (EC 4.2.99.20). Genes: menH (PGRAN_13758, W7B7T5)
  5-enolpyruvoyl-6-hydroxy-2-succinyl-cyclohex-3-ene-1-carboxylate = (1R,6R)-6-hydroxy-2-succinyl-cyclohexa-2,4-diene-1-carboxylate + pyruvate [RHEA:25597]
Member: 1,4-dihydroxy-2-naphthoyl-CoA synthase (EC 4.1.3.36). Genes: menB (PGRAN_13753, W7BFM6)
  2-succinylbenzoyl-CoA + H(+) = 1,4-dihydroxy-2-naphthoyl-CoA + H2O [RHEA:26562]
Other members. Genes: PGRAN_04846 (W7BUM1)

Pathway: menaquinone biosynthesis (quinol/quinone metabolism) in Listeria grandensis FSL F6-0971.
